Metabolism of water-soluble vitamins and cofactors

Organism: Canis familiaris
Source: Reactome R-CFA-196849; GO: water-soluble vitamin biosynthetic process (GO:0042364)

Inferred computationally, by protein orthology, from the curated human pathway; names of forms and residue numbers follow that pathway's proteins.

Parent pathway: Metabolism of vitamins and cofactors
Child pathways:
- Vitamin B2 (riboflavin) metabolism
- Vitamin B1 (thiamin) metabolism
- Cobalamin (Cbl, vitamin B12) transport and metabolism
- Vitamin B5 (pantothenate) metabolism
- Vitamin B6 activation to pyridoxal phosphate
- Biotin transport and metabolism
- Vitamin C (ascorbate) metabolism
- Molybdenum cofactor biosynthesis
- Nicotinate metabolism
- Metabolism of folate and pterines

Participating genes (sub-pathways included) (106): A0A5F4C1E3, A0A8I3RQM2, AASDHPPT, ABCC1, ACACA, ACACB, ACP5, ALDH1L1, ALDH1L2, APOA1BP, BST1, BTD, CBLIF, CD38, COASY, CTRB1, CYB5R3, DCAKD, DHFR, ENPP1, FASN, FLAD1, FPGS, GPHN, GSTO1, GSTO2, HLCS, LDLRAP1, LMBRD1, LOC119869278, LOC119878488, LOC119878677, LOC476816, LOC486151, LRP2, MCCC1, MCCC2, MMAA, MMAB, MMACHC, MMADHC, MMUT, MOCOS, MOCS1, MOCS3, MTHFD1, MTHFD1L, MTHFD2, MTHFD2L, MTHFR, MTHFS, MTR, MTRR, NADK, NADK2, NADSYN1, NAMPT, NAPRT, NAXD, NFS1, NMNAT1, NMNAT2, NMNAT3, NNMT, NT5E, NUDT12, PANK1, PANK2, PANK3, PANK4, PC, PCCA, PCCB, PDXK, PDZD11, PNPO, PPCDC, PPCS, PRSS2, QPRT, RFK, RNLS, SHMT1, SHMT2, SLC19A1, SLC19A2, SLC22A13, SLC23A1, SLC23A2, SLC25A16, SLC25A19, SLC25A32, SLC25A42, SLC25A51, SLC2A1, SLC2A3, SLC46A1, SLC52A2, SLC52A3, SLC5A6, SLC5A8, TCN2, THTPA, TPK1, VNN1, cyb5A